Pathway: Novobiocin biosynthesis - Muscardinus avellanarius (hazel dormouse)
KEGG pathway mave00401
Organism: Muscardinus avellanarius (hazel dormouse)
Derived from the reference map by orthology, which does not show that the pathway is active here.
Only part of this genome's gene assignments is listed here.
Class: Metabolism > Biosynthesis of other secondary metabolites

## Reactions
  L-Tyrosine <=> 3-(4-Hydroxyphenyl)pyruvate. L-Tyrosine + 2-Oxoglutarate <=> 3-(4-Hydroxyphenyl)pyruvate + L-Glutamate (R00734, EC 2.6.1.5). Catalysed by tyrosine aminotransferase: TAT (308269262).
